Tyrosine metabolism in Bacteroides ovatus ERR1203959
Subsystem of AGORA2 Bacteroides ovatus ERR1203959, a genome-scale metabolic model of Bacteroides ovatus ERR1203959, version 2.01. It holds 6 reactions and 8 genes.

1. phenylacetate-CoA ligase (hydroxyphenylacetate) (PACCOAL2r), EC 6.2.1.-
   4-hydroxyphenylacetate + ATP + Coenzyme A <-> AMP + 4-Hydroxyphenylacetyl-CoA + Diphosphate  (cytosol)

2. indolepyruvate ferredoxin oxidoreductase (hydroxyphenylpyvurate) (IOR3), EC 1.2.7.8
   3-(4-hydroxyphenyl)pyruvate + Coenzyme A + Oxidized ferredoxin + proton <-> Carbon dioxide + Reduced ferredoxin + 4-Hydroxyphenylacetyl-CoA  (cytosol)

3. prephenate dehydrogenase (PPND), EC 1.3.1.12
   Nicotinamide adenine dinucleotide + Prephenate -> 3-(4-hydroxyphenyl)pyruvate + Carbon dioxide + Nicotinamide adenine dinucleotide - reduced  (cytosol)
   Genes: ERR1203959.contigs.RAST.CDS.4986

4. Tyrosine Transaminase (TYRTA), EC 2.6.1.1, 2.6.1.5, 2.6.1.57, 2.6.1.9
   2-Oxoglutarate + L-tyrosine <-> 3-(4-hydroxyphenyl)pyruvate + L-glutamate  (cytosol)
   Genes: (ERR1203959.contigs.RAST.CDS.2451 or ERR1203959.contigs.RAST.CDS.1527 or ERR1203959.contigs.RAST.CDS.2530 or ERR1203959.contigs.RAST.CDS.592 or ERR1203959.contigs.RAST.CDS.4988) or ERR1203959.contigs.RAST.CDS.4988 or (ERR1203959.contigs.RAST.CDS.1161 and ERR1203959.contigs.RAST.CDS.4786)

5. PrephenateNADP+ oxidoreductase(decarboxylating) (PPND2), EC 1.3.1.13
   Nicotinamide adenine dinucleotide phosphate + Prephenate -> 3-(4-hydroxyphenyl)pyruvate + Carbon dioxide + Nicotinamide adenine dinucleotide phosphate - reduced  (cytosol)
   Genes: ERR1203959.contigs.RAST.CDS.4986

6. L-Tyrosine Carboxy-Lyase (TYRCBOX), EC 4.1.1.25, 4.1.1.28
   proton + L-tyrosine -> Carbon dioxide + Tyramine  (cytosol)

Genes: ERR1203959.contigs.RAST.CDS.4986, ERR1203959.contigs.RAST.CDS.2451, ERR1203959.contigs.RAST.CDS.1527, ERR1203959.contigs.RAST.CDS.2530, ERR1203959.contigs.RAST.CDS.592, ERR1203959.contigs.RAST.CDS.4988, ERR1203959.contigs.RAST.CDS.1161, ERR1203959.contigs.RAST.CDS.4786